Thiamine diphosphate biosynthesis in Candidatus Mesenet longicola

Class: Cofactor biosynthesis. Proteins placed by automatic annotation (unreviewed entries).

Sub-pathway: thiamine diphosphate from thiamine phosphate
Step 1 of 1: thiamine-phosphate kinase (EC 2.7.4.16). Genes: thiL (sL5_01410, A0A8J3MNN7)
  thiamine phosphate + ATP = thiamine diphosphate + ADP [RHEA:15913]
